MapMan bin: Amino acid metabolism > biosynthesis > shikimate family > phenylalanine and tyrosine > prephenate aminotransferase (PPA-AT)
Species: Erigeron canadensis
Database: MapMan bin assignment (PLAZA 5.0)
Identifier: 4.1.5.2.2
Parent bin: Amino acid metabolism > biosynthesis > shikimate family > phenylalanine and tyrosine

Genes assigned to this bin (2):
- ECA232G1065
- ECA232G4497
